Nitrogen metabolism in Mycobacterium simiae MO323
Subsystem of EMBL GEMs Mycobacterium simiae MO323, a genome-scale metabolic model of Mycobacterium simiae MO323. It holds 9 reactions and 10 genes.
The model file names no subsystems; reactions are grouped by the subsystem or pathway that their identifiers have in BiGG, VMH, KEGG or MetaCyc, so a group may be only a fragment of its pathway.

- Allantoin + H2O → Allantoate + H+ in the cytosol. Allantoinase (EC 3.5.2.5), encoded by WP_061555598.1 or WP_061558185.1.
- Cyanate + 3 H+ + Bicarbonate → 2 CO2 + Ammonium in the cytosol. Cyanate aminohydrolase (EC 4.2.1.104), encoded by WP_044509770.1.
- CO2 + H2O ⇌ Carbonic acid in the cytosol. Carboxylic acid dissociation, encoded by WP_061557380.1 or WP_061558495.1.
- NADH + 2 Nitric oxide + 2 O2 → H+ + NAD+ + 2 Nitrate in the cytosol. Nitric oxide dioxygenase (EC 1.14.12.17), encoded by WP_061559253.1.
- 2 H+ + Nitrate + 2 Reduced ferredoxin → H2O + Nitrite + 2 Oxidized ferredoxin in the cytosol. Ferredoxin-nitrate reductase (EC 1.7.7.2), encoded by WP_061559739.1.
- 4 H+ + 3 NADH + Nitrite → H2O + 3 NAD+ + Ammonium hydroxide in the cytosol. Nitrite reductase (NADH), encoded by WP_044509476.1 and WP_061556302.1 and WP_082811447.1.
- 4 H+ + 3 NADPH + Nitrite → H2O + 3 NADP+ + Ammonium hydroxide in the cytosol. Nitrite reductase (NADPH) (EC 1.7.1.4), encoded by WP_044509476.1 and WP_061556302.1 and WP_082811447.1.
- NADPH + 2 Nitric oxide + 2 O2 → H+ + NADP+ + 2 Nitrate in the cytosol. Nitric oxide dioxygenase (EC 1.14.12.17), encoded by WP_061559253.1.
- 2 H+ + H2O + (-)-Ureidoglycolate → CO2 + Glyoxylate + 2 Ammonium in the cytosol. Ureidoglycolate hydrolase (EC 3.5.3.19), no gene assigned.

Genes: WP_061555598.1, WP_061558185.1, WP_044509770.1, WP_061557380.1, WP_061558495.1, WP_061559739.1, WP_061559253.1, WP_044509476.1, WP_061556302.1, WP_082811447.1